Clusters of the STRING functional association network
Organism: Coffea canephora

Nonaspanin (TM9SF): A0A068TPN2, A0A068UA68, A0A068UAY1, A0A068UB66, A0A068UCS2, A0A068UCT3, A0A068UH57, A0A068UHT7, A0A068URM4, A0A068VDI9
Nonaspanin (TM9SF): A0A068UA68, A0A068UB66, A0A068UCT3, A0A068UH57, A0A068VDI9
Nonaspanin (TM9SF): A0A068TPN2, A0A068UAY1, A0A068UCS2, A0A068UHT7, A0A068URM4
Nonaspanin (TM9SF): A0A068TPJ1, A0A068TZJ4, A0A068TZN6, A0A068UAD3, A0A068UAZ1
Mixed, incl. Rhomboid family, and LOG2-like, modified RING finger, C3HC5-type: A0A068TM13, A0A068TMH0, A0A068TQ07, A0A068TQY4, A0A068TXS4, A0A068TY66, A0A068U3C0, A0A068U849, A0A068U8I2, A0A068UDX6, A0A068UEI4, A0A068UIQ7, A0A068UL81, A0A068UZS9, A0A068VAY8, A0A068VEK0, A0A068VGM4, A0A068VI42, A0A068VIF7
Rhomboid family, and Dynamin, GTPase region, conserved site: A0A068TM13, A0A068TMH0, A0A068TQ07, A0A068TY66, A0A068U3C0, A0A068U849, A0A068UEI4, A0A068UIQ7, A0A068UL81, A0A068VEK0, A0A068VI42, A0A068VIF7
Rhomboid family: A0A068TMH0, A0A068TQ07, A0A068U849, A0A068UEI4, A0A068VEK0, A0A068VIF7
U4/U6 x U5 tri-snRNP complex: A0A068TVA5, A0A068TVD0, A0A068U2L9, A0A068V0B6, A0A068VB31
Transcription factor, MADS-box, and Glycosyl transferase, family 48: A0A068TLQ2, A0A068TLW8, A0A068TMB1, A0A068TMY5, A0A068TNU9, A0A068TPL6, A0A068TPM5, A0A068TPZ0, A0A068TTB1, A0A068TWM5, A0A068TWN2, A0A068TXG0, A0A068TYU6, A0A068TZA7, A0A068TZB5, A0A068U051, A0A068U1D0, A0A068U2D3, A0A068U2V3, A0A068U350, A0A068U6R2, A0A068U723, A0A068UAR2, A0A068UC53, A0A068UCB2, A0A068UCY2, A0A068UD29, A0A068UG32, A0A068UHH5, A0A068UJC2, A0A068UKB4, A0A068UKZ3, A0A068UN11, A0A068UQQ7, A0A068URA5, A0A068URN6, A0A068USU0, A0A068UU16, A0A068UUT5, A0A068UV52, A0A068UX70, A0A068UXU4, A0A068UYN5, A0A068UZC6, A0A068V010, A0A068V1N2, A0A068V2R8, A0A068V329, A0A068V5P9, A0A068VAG3, A0A068VBM3, A0A068VD25, A0A068VDS1, A0A068VDX1, A0A068VHW5, A0A068VK53, A0A068VN02
Transcription factor, MADS-box: A0A068TLQ2, A0A068TLW8, A0A068TMY5, A0A068TNU9, A0A068TPM5, A0A068TPZ0, A0A068TWM5, A0A068TXG0, A0A068TZA7, A0A068TZB5, A0A068U051, A0A068U1D0, A0A068U2D3, A0A068U2V3, A0A068U350, A0A068U6R2, A0A068U723, A0A068UCB2, A0A068UCY2, A0A068UG32, A0A068UKB4, A0A068UKZ3, A0A068UN11, A0A068UQQ7, A0A068USU0, A0A068UU16, A0A068UUT5, A0A068UV52, A0A068UXU4, A0A068UYN5, A0A068V010, A0A068V5P9, A0A068VAG3, A0A068VBM3, A0A068VD25, A0A068VDS1, A0A068VDX1, A0A068VHW5, A0A068VK53
MADS MEF2-like, and MADS SRF-like: A0A068TLQ2, A0A068TLW8, A0A068TMY5, A0A068TNU9, A0A068TPZ0, A0A068TWM5, A0A068TXG0, A0A068TZB5, A0A068U051, A0A068U1D0, A0A068U2D3, A0A068U2V3, A0A068U350, A0A068U6R2, A0A068U723, A0A068UCB2, A0A068UCY2, A0A068UG32, A0A068UKB4, A0A068UKZ3, A0A068UN11, A0A068UQQ7, A0A068USU0, A0A068UU16, A0A068UV52, A0A068UXU4, A0A068UYN5, A0A068V010, A0A068VAG3, A0A068VBM3, A0A068VD25, A0A068VDS1, A0A068VDX1, A0A068VK53
MADS MEF2-like, and MADS SRF-like: A0A068TLQ2, A0A068TMY5, A0A068TNU9, A0A068TPZ0, A0A068TWM5, A0A068TZB5, A0A068U051, A0A068U1D0, A0A068U2D3, A0A068U2V3, A0A068U350, A0A068U6R2, A0A068U723, A0A068UG32, A0A068UKB4, A0A068UKZ3, A0A068UQQ7, A0A068USU0, A0A068UU16, A0A068UV52, A0A068UXU4, A0A068UYN5, A0A068V010, A0A068VAG3, A0A068VBM3, A0A068VD25, A0A068VDS1, A0A068VDX1, A0A068VK53
Transcription factor, K-box: A0A068TLQ2, A0A068TPZ0, A0A068TWM5, A0A068U051, A0A068U1D0, A0A068U2D3, A0A068UG32, A0A068UKB4, A0A068UQQ7, A0A068USU0, A0A068UU16, A0A068UXU4, A0A068UYN5, A0A068VBM3, A0A068VDS1, A0A068VDX1
Transcription factor, K-box: A0A068TLQ2, A0A068TWM5, A0A068UG32, A0A068UU16, A0A068UXU4, A0A068VDS1, A0A068VDX1
Transcription factor, K-box, and Activator: A0A068TPZ0, A0A068U051, A0A068U1D0, A0A068U2D3, A0A068VBM3
MADS SRF-like, and Regulation of short-day photoperiodism, flowering: A0A068TMY5, A0A068TNU9, A0A068U2V3, A0A068U6R2, A0A068V010
Glycosyl transferase, family 48, and Transcription factor, GATA, plant: A0A068TTB1, A0A068TWN2, A0A068TYU6, A0A068UAR2, A0A068UC53, A0A068UD29, A0A068UHH5, A0A068UJC2, A0A068URA5, A0A068URN6, A0A068UZC6, A0A068V2R8, A0A068V329
Glycosyl transferase, family 48, and Transcription factor, GATA, plant: A0A068TWN2, A0A068UC53, A0A068URN6, A0A068UZC6, A0A068V2R8, A0A068V329
Mixed, incl. Basic helix-loop-helix (bHLH) transcription factors ALC-like, plant, and Positive regulation of auxin mediated signaling pathway: A0A068TYN1, A0A068U126, A0A068U1F8, A0A068U1X3, A0A068V9Z0, A0A068VJL2
Mixed, incl. PROCT domain, and Brr2, N-terminal helicase PWI domain: A0A068TW35, A0A068UIT0, A0A068US36, A0A068VE08, A0A068VF06
Mixed, incl. High mobility group protein HMGA, and Zinc finger, CCCH-type superfamily: A0A068TY67, A0A068U0C7, A0A068U1Z6, A0A068U7E0, A0A068UCT8, A0A068UFP4, A0A068UHY4, A0A068UM66, A0A068URA3, A0A068URF5, A0A068UXL7, A0A068UYD4, A0A068V597, A0A068V767, A0A068VAI4, A0A068VEM4, A0A068VEV5, A0A068VEW2, A0A068VL93
Mostly uncharacterized, incl. Pectate lyase, N-terminal, and MADS SRF-like: A0A068TY67, A0A068U7E0, A0A068UCT8, A0A068UFP4, A0A068UHY4, A0A068URF5, A0A068UYD4, A0A068V597, A0A068V767, A0A068VEM4, A0A068VEW2, A0A068VL93
Pectate lyase, N-terminal, and Zinc finger, CCCH-type superfamily: A0A068TY67, A0A068U7E0, A0A068UHY4, A0A068V597, A0A068V767, A0A068VEM4
Mixed, incl. MADS SRF-like, and Zinc finger C-x8-C-x5-C-x3-H type (and similar): A0A068UCT8, A0A068UFP4, A0A068URF5, A0A068VEW2, A0A068VL93
High mobility group protein HMGA, and RNA-binding protein ZFP36-like: A0A068U0C7, A0A068U1Z6, A0A068UM66, A0A068URA3, A0A068UXL7
Mixed, incl. Pectinacetylesterase, and mRNA stabilization: A0A068U0C3, A0A068U8I6, A0A068UC58, A0A068UED1, A0A068UHZ0, A0A068UVY5, A0A068UW38, A0A068V3A7, A0A068V3E5, A0A068V4M7, A0A068VKE7
Pectinacetylesterase: A0A068U8I6, A0A068UC58, A0A068UED1, A0A068V4M7, A0A068VKE7
TLC domain-containing protein 5, and Morc, S5 domain 2-like: A0A068U0A9, A0A068UDC8, A0A068UFY0, A0A068V810, A0A068VF09
Mixed, incl. LIM domain, and Zinc finger, RING-type, eukaryotic: A0A068TM56, A0A068TMP0, A0A068TWH3, A0A068TYA9, A0A068TYX1, A0A068U294, A0A068U3U7, A0A068U4B9, A0A068U999, A0A068UHN3, A0A068UMK3, A0A068UNA5, A0A068UY51, A0A068UYC4, A0A068UZS5, A0A068V0N1, A0A068V0Y5, A0A068V8M9, A0A068VA91, A0A068VBM6
LIM domain, and Positive regulation of ERAD pathway: A0A068TM56, A0A068TYA9, A0A068U294, A0A068U4B9, A0A068UMK3, A0A068UNA5, A0A068UY51, A0A068V0N1, A0A068V8M9, A0A068VA91
LIM domain, and RNA-binding protein ZFP36-like: A0A068TYA9, A0A068U294, A0A068UMK3, A0A068V0N1, A0A068VA91
Mixed, incl. Zinc finger, RING-type, eukaryotic, and Metabolism of nitric oxide: NOS3 activation and regulation: A0A068TMP0, A0A068TWH3, A0A068TYX1, A0A068U3U7, A0A068U999, A0A068UHN3, A0A068UYC4, A0A068UZS5, A0A068V0Y5, A0A068VBM6
Metabolism of nitric oxide: NOS3 activation and regulation, and Zinc finger, RING-type, eukaryotic: A0A068TWH3, A0A068U3U7, A0A068UHN3, A0A068V0Y5, A0A068VBM6
Chitinase activity, and CS/DS degradation: A0A068TLX2, A0A068TMZ0, A0A068TQI9, A0A068TQQ9, A0A068TUP7, A0A068TXG1, A0A068U0I4, A0A068U0X4, A0A068U2I1, A0A068U2I2, A0A068U410, A0A068U5L0, A0A068UBU1, A0A068UF89, A0A068UGR8, A0A068UHH3, A0A068UJ57, A0A068ULJ1, A0A068UM50, A0A068UNW8, A0A068UNX2, A0A068UP66, A0A068UP70, A0A068UPJ4, A0A068UPQ0, A0A068UQQ5, A0A068UQX1, A0A068UR09, A0A068UR99, A0A068URE9, A0A068URJ2, A0A068URX4, A0A068USY8, A0A068UT78, A0A068UTC3, A0A068UVJ6, A0A068UWT4, A0A068V6A5, A0A068V761, A0A068V8L2, A0A068VAI9, A0A068VAJ2, A0A068VAT6, A0A068VAT9, A0A068VB43, A0A068VB95, A0A068VBB2, A0A068VD64, A0A068VDT0, A0A068VE47, A0A068VFJ5, A0A068VFU6, A0A068VG60, A0A068VJY7, A0A068VKD7, A0A068VKE4, A0A068VL43, A0A068VQI9
Chitinase activity, and CS/DS degradation: A0A068TUP7, A0A068TXG1, A0A068U0I4, A0A068U0X4, A0A068U2I1, A0A068U2I2, A0A068U410, A0A068U5L0, A0A068UBU1, A0A068UF89, A0A068UGR8, A0A068UHH3, A0A068UJ57, A0A068ULJ1, A0A068UM50, A0A068UNW8, A0A068UNX2, A0A068UP66, A0A068UP70, A0A068UPJ4, A0A068UPQ0, A0A068UQQ5, A0A068UQX1, A0A068UR09, A0A068UR99, A0A068URE9, A0A068URJ2, A0A068URX4, A0A068USY8, A0A068UT78, A0A068UTC3, A0A068UVJ6, A0A068V6A5, A0A068V761, A0A068V8L2, A0A068VAI9, A0A068VAJ2, A0A068VAT6, A0A068VAT9, A0A068VB43, A0A068VB95, A0A068VBB2, A0A068VD64, A0A068VDT0, A0A068VE47, A0A068VFJ5, A0A068VFU6, A0A068VG60, A0A068VJY7, A0A068VKD7, A0A068VKE4, A0A068VL43, A0A068VQI9
Chitinase activity, and CS/DS degradation: A0A068TUP7, A0A068TXG1, A0A068U0I4, A0A068U0X4, A0A068U2I2, A0A068U410, A0A068U5L0, A0A068UBU1, A0A068UF89, A0A068UGR8, A0A068UHH3, A0A068UJ57, A0A068ULJ1, A0A068UM50, A0A068UNW8, A0A068UNX2, A0A068UP66, A0A068UP70, A0A068UPJ4, A0A068UPQ0, A0A068UQX1, A0A068UR09, A0A068UR99, A0A068URE9, A0A068URJ2, A0A068URX4, A0A068USY8, A0A068UT78, A0A068UVJ6, A0A068V6A5, A0A068V761, A0A068VAI9, A0A068VAJ2, A0A068VAT6, A0A068VAT9, A0A068VB95, A0A068VDT0, A0A068VE47, A0A068VJY7, A0A068VKD7, A0A068VKE4, A0A068VL43, A0A068VQI9
Aminoglycan metabolic process, and Glycoside hydrolase family 18, catalytic domain: A0A068TUP7, A0A068TXG1, A0A068U0I4, A0A068U0X4, A0A068U2I2, A0A068U410, A0A068U5L0, A0A068UBU1, A0A068UF89, A0A068UGR8, A0A068UHH3, A0A068UJ57, A0A068ULJ1, A0A068UM50, A0A068UNW8, A0A068UNX2, A0A068UP66, A0A068UP70, A0A068UPJ4, A0A068UPQ0, A0A068UQX1, A0A068UR09, A0A068URE9, A0A068URJ2, A0A068URX4, A0A068USY8, A0A068UT78, A0A068V6A5, A0A068V761, A0A068VAJ2, A0A068VAT6, A0A068VB95, A0A068VDT0, A0A068VE47, A0A068VJY7, A0A068VKD7, A0A068VL43, A0A068VQI9
Aminoglycan metabolic process: A0A068TUP7, A0A068TXG1, A0A068U410, A0A068U5L0, A0A068UBU1, A0A068UGR8, A0A068UHH3, A0A068UJ57, A0A068ULJ1, A0A068UM50, A0A068UNW8, A0A068UNX2, A0A068UP66, A0A068UPJ4, A0A068UPQ0, A0A068UQX1, A0A068UR09, A0A068URX4, A0A068USY8, A0A068V761, A0A068VKD7
CS/DS degradation, and Chitinase insertion domain superfamily: A0A068TUP7, A0A068U5L0, A0A068UGR8, A0A068UHH3, A0A068UJ57, A0A068UM50, A0A068UNW8, A0A068UNX2, A0A068UP66, A0A068UPJ4, A0A068UPQ0, A0A068UQX1, A0A068UR09, A0A068URX4, A0A068V761, A0A068VKD7
CS/DS degradation, and Chitinase insertion domain superfamily: A0A068TUP7, A0A068UGR8, A0A068UHH3, A0A068UJ57, A0A068UNW8, A0A068UNX2, A0A068UP66, A0A068UQX1, A0A068UR09, A0A068URX4, A0A068VKD7
